Pentose phosphate pathway in Porphyromonas gingivicanis

Class: Carbohydrate degradation. Proteins placed by automatic annotation (unreviewed entries).

Sub-pathway: D-glyceraldehyde 3-phosphate and beta-D-fructose 6-phosphate from D-ribose 5-phosphate and D-xylulose 5-phosphate (non-oxidative stage)
Step 2 of 3: transaldolase (EC 2.2.1.2). Genes: tal (HQ36_00260, A0A0A2G9A6)
  D-sedoheptulose 7-phosphate + D-glyceraldehyde 3-phosphate = D-erythrose 4-phosphate + beta-D-fructose 6-phosphate [RHEA:17053]
